Inositol phosphate metabolism - Selenomonas timonae
KEGG pathway stim00562
Organism: Selenomonas timonae (Prokaryotes > Bacteria > other Bacillota > Selenomonas)
The steps and any description are KEGG's general ones. This genome's genes are matched to them by orthology.
Only part of this genome's gene assignments is listed here.
Class: Metabolism > Carbohydrate metabolism

Reactions:
* Glycerone phosphate => D-Glyceraldehyde 3-phosphate. D-Glyceraldehyde 3-phosphate <=> Glycerone phosphate (R01015, EC 5.3.1.1). Catalysed by triosephosphate isomerase (TIM): H1B31_00525, H1B31_05775.
